L-histidine biosynthesis in Flavobacterium rivuli WB 3.3-2 = DSM 21788

Class: Amino-acid biosynthesis. Proteins placed by automatic annotation (unreviewed entries).

Sub-pathway: L-histidine from 5-phospho-alpha-D-ribose 1-diphosphate
Step 1 of 9: ATP phosphoribosyltransferase (EC 2.4.2.17). Genes: hisG (Q765_02030, A0A0A2M8X6)
  1-(5-phospho-beta-D-ribosyl)-ATP + diphosphate = 5-phospho-alpha-D-ribose 1-diphosphate + ATP [RHEA:18473]
Step 3 of 9: phosphoribosyl-AMP cyclohydrolase (EC 3.5.4.19); phosphoribosyl-ATP diphosphatase (EC 3.6.1.31). Genes: hisI (Q765_02065, A0A0A2MAR2)
  1-(5-phospho-beta-D-ribosyl)-5'-AMP + H2O = 1-(5-phospho-beta-D-ribosyl)-5-[(5-phospho-beta-D-ribosylamino)methylideneamino]imidazole-4-carboxamide [RHEA:20049]
  1-(5-phospho-beta-D-ribosyl)-ATP + H2O = 1-(5-phospho-beta-D-ribosyl)-5'-AMP + diphosphate + H(+) [RHEA:22828]
Step 4 of 9: 1-(5-phosphoribosyl)-5-[(5-phosphoribosylamino)methylideneamino]imidazole-4-carboxamide isomerase (EC 5.3.1.16). Genes: hisA (Q765_02055, A0A0A2M8Y0)
  1-(5-phospho-beta-D-ribosyl)-5-[(5-phospho-beta-D-ribosylamino)methylideneamino]imidazole-4-carboxamide = 5-[(5-phospho-1-deoxy-D-ribulos-1-ylimino)methylamino]-1-(5-phospho-beta-D-ribosyl)imidazole-4-carboxamide [RHEA:15469]
Step 5 of 9: imidazole glycerol-phosphate synthase (EC 4.3.2.10). Genes: hisF (Q765_02060, A0A0A2MK84)
  5-[(5-phospho-1-deoxy-D-ribulos-1-ylimino)methylamino]-1-(5-phospho-beta-D-ribosyl)imidazole-4-carboxamide + L-glutamine = D-erythro-1-(imidazol-4-yl)glycerol 3-phosphate + 5-amino-1-(5-phospho-beta-D-ribosyl)imidazole-4-carboxamide + L-glutamate + H(+) [RHEA:24793]
Step 5 of 9: imidazole glycerol-phosphate synthase (EC 4.3.2.10); glutaminase (EC 3.5.1.2). Genes: hisH (Q765_02050, A0A0A2MBB5)
  5-[(5-phospho-1-deoxy-D-ribulos-1-ylimino)methylamino]-1-(5-phospho-beta-D-ribosyl)imidazole-4-carboxamide + L-glutamine = D-erythro-1-(imidazol-4-yl)glycerol 3-phosphate + 5-amino-1-(5-phospho-beta-D-ribosyl)imidazole-4-carboxamide + L-glutamate + H(+) [RHEA:24793]
  L-glutamine + H2O = L-glutamate + NH4(+) [RHEA:15889]
Step 6 of 9: imidazoleglycerol-phosphate dehydratase (EC 4.2.1.19); histidinol-phosphatase (EC 3.1.3.15). Genes: hisB (Q765_02045, A0A0A2M7T8)
  D-erythro-1-(imidazol-4-yl)glycerol 3-phosphate = 3-(imidazol-4-yl)-2-oxopropyl phosphate + H2O [RHEA:11040]
  L-histidinol phosphate + H2O = L-histidinol + phosphate [RHEA:14465]
Step 7 of 9: histidinol-phosphate transaminase (EC 2.6.1.9). Genes: hisC (Q765_02040, A0A0A2MAQ9)
  L-histidinol phosphate + 2-oxoglutarate = 3-(imidazol-4-yl)-2-oxopropyl phosphate + L-glutamate [RHEA:23744]
Step 9 of 9: histidinol dehydrogenase (EC 1.1.1.23). Genes: hisD (Q765_02035, A0A0A2MK79)
  L-histidinol + 2 NAD(+) + H2O = L-histidine + 2 NADH + 3 H(+) [RHEA:20641]
